MapMan bin: Protein biosynthesis > aminoacyl-tRNA synthetase activities > tryptophan-tRNA ligase
Species: Oryza alta
Database: MapMan bin assignment (PLAZA 5.0)
Identifier: 17.2.20
Parent bin: Protein biosynthesis > aminoacyl-tRNA synthetase activities

Genes assigned to this bin (7):
GWHGAZTO005001, GWHGAZTO005002, GWHGAZTO015344, GWHGAZTO025609, GWHGAZTO057321, GWHGAZTO067221, GWHGAZTO091221
